One subsystem of EMBL GEMs Streptomyces niveus SCSIO 3406, a genome-scale metabolic model of Streptomyces niveus SCSIO 3406: 12 reactions and 21 genes.
The model file names no subsystems; reactions are grouped by the subsystem or pathway that their identifiers have in BiGG, VMH, KEGG or MetaCyc, so a group may be only a fragment of its pathway.

reaction | equation | compartment | EC | gene rule | PMID
Oxoglutarate dehydrogenase (dihydrolipoamide S-succinyltransferase) | CoA + S Succinyldihydrolipoamide -> Succinyl-CoA + Dihydrolipoamide | cytosol | 2.3.1.61 | WP_078077713.1 | -
Succinyl-CoA synthetase (ADP-forming) | ATP + CoA + Succinate <-> ADP + Phosphate + Succinyl-CoA | cytosol | 6.2.1.5 | WP_078075465.1 and WP_078075466.1 | -
Fumarate reductase | Fumarate + Menaquinol 8 -> Menaquinone 8 + Succinate | cytosol | - | (WP_078075260.1 and WP_078075423.1 and WP_078075424.1 and WP_078075425.1) or (WP_078075261.1 and WP_078075423.1 and WP_078075424.1 and WP_078075425.1) or (WP_078075423.1 and WP_078075424.1 and WP_078075425.1 and WP_078075426.1) | -
Fumarate reductase | 2-Demethylmenaquinol 8 + Fumarate -> 2-Demethylmenaquinone 8 + Succinate | cytosol | 1.3.99.1 | (WP_078075260.1 and WP_078075423.1 and WP_078075424.1 and WP_078075425.1) or (WP_078075261.1 and WP_078075423.1 and WP_078075424.1 and WP_078075425.1) or (WP_078075423.1 and WP_078075424.1 and WP_078075425.1 and WP_078075426.1) | -
Fumarase | Fumarate + H2O <-> L-Malate | cytosol | 4.2.1.2 | WP_078075289.1 or WP_078075291.1 | -
Malate dehydrogenase | L-Malate + NAD+ <-> H+ + NADH + Oxaloacetate | cytosol | 1.1.1.37 | WP_078075454.1 or WP_078075972.1 or WP_078076768.1 | -
Citrate synthase | Acetyl-CoA + H2O + Oxaloacetate -> Citrate + CoA + H+ | cytosol | 2.3.3.3 | WP_078076663.1 or WP_078077265.1 | -
Aconitase | Citrate <-> Isocitrate | cytosol | 4.2.1.3 | WP_078074512.1 | -
Isocitrate dehydrogenase (NADP) | Isocitrate + NADP+ <-> 2-Oxoglutarate + CO2 + NADPH | cytosol | 1.1.1.42 | WP_078078262.1 | -
2 oxoglutarate decarboxylase | 2-Oxoglutarate + H+ -> CO2 + Succinic semialdehyde | cytosol | 4.1.1.71 | WP_078075113.1 | -
Citrate lyase | Citrate -> Acetate + Oxaloacetate | cytosol | 4.1.3.6 | WP_078078959.1 | -
Succinate dehydrogenase | FADH2 + Fumarate -> FAD + Succinate | cytosol | 1.3.5.1 | WP_078078744.1 or (WP_078075260.1 and WP_078075423.1 and WP_078075424.1 and WP_078075425.1) or (WP_078075261.1 and WP_078075423.1 and WP_078075424.1 and WP_078075425.1) or (WP_078075423.1 and WP_078075424.1 and WP_078075425.1 and WP_078075426.1) | -

Genes: WP_078074512.1, WP_078077713.1, WP_078078959.1, WP_078076663.1, WP_078077265.1, WP_078075260.1, WP_078075423.1, WP_078075424.1, WP_078075425.1, WP_078075261.1, WP_078075426.1, WP_078075289.1, WP_078075291.1, WP_078078262.1, WP_078075454.1, WP_078075972.1, WP_078076768.1, WP_078075113.1, WP_078078744.1, WP_078075465.1, WP_078075466.1

Subsystem: Citric Acid Cycle